A KEGG organism pathway
Organism: Tenacibaculum todarodis (Prokaryotes > Bacteria > Bacteroidota > Tenacibaculum)
Derived from the reference map by orthology, which does not show that the pathway is active here.
Only part of this genome's gene assignments is listed here.

Reaction sequence 1 (genes listed for only part of it)
(1) Glycine => L-Serine. 5,10-Methylenetetrahydrofolate + Glycine + H2O <=> Tetrahydrofolate + L-Serine (R00945, EC 2.1.2.1). Catalysed by glycine hydroxymethyltransferase: glyA (LPB136_04015).
(2) L-Serine => Hydroxypyruvate. L-Serine + Glyoxylate <=> Hydroxypyruvate + Glycine (R00588, EC 2.6.1.45). Catalysed by alanine-glyoxylate transaminase / serine-glyoxylate transaminase / serine-pyruvate transaminase: LPB136_11445.
(3) Hydroxypyruvate => D-Glycerate. Reaction R01388.
(4) D-Glycerate => 2-Phospho-D-glycerate. Reaction R08572.
(5) 2-Phospho-D-glycerate <=> Phosphoenolpyruvate. 2-Phospho-D-glycerate <=> Phosphoenolpyruvate + H2O (R00658, EC 4.2.1.11). Catalysed by enolase 1/2/3: LPB136_00405.
(6) Phosphoenolpyruvate => Oxaloacetate. Orthophosphate + Oxaloacetate <=> H2O + Phosphoenolpyruvate + CO2 (R00345, EC 4.1.1.31). Catalysed by phosphoenolpyruvate carboxylase: LPB136_11415.
(7) Oxaloacetate => (S)-Malate. (S)-Malate + NAD+ <=> Oxaloacetate + NADH + H+ (R00342, EC 1.1.1.37). Catalysed by malate dehydrogenase: LPB136_07150.
(8) (S)-Malate => L-Malyl-CoA. Reaction R01256.
(9) L-Malyl-CoA => Glyoxylate. Reaction R00473.
(10) Glyoxylate => Glycine. Reaction R00588 (LPB136_11445), as in step 2 of reaction sequence 1.

Reaction sequence 2 (genes listed for only part of it)
(1) 3-Phospho-D-glycerate => 3-Phosphonooxypyruvate. 3-Phospho-D-glycerate + NAD+ <=> 3-Phosphonooxypyruvate + NADH + H+ (R01513, EC 1.1.1.95). Catalysed by D-3-phosphoglycerate dehydrogenase / 2-oxoglutarate reductase: LPB136_00535, LPB136_03735, LPB136_11840.
(2) 3-Phosphonooxypyruvate => O-Phospho-L-serine. O-Phospho-L-serine + 2-Oxoglutarate <=> 3-Phosphonooxypyruvate + L-Glutamate (R04173, EC 2.6.1.52). Catalysed by phosphoserine aminotransferase: LPB136_03725.
(3) O-Phospho-L-serine => L-Serine. Reaction R00582.

Reaction sequence 3 (genes listed for only part of it)
(1) Formaldehyde => Glycerone. Reaction R01440.
(2) Glycerone => Glycerone phosphate. Reaction R01011.
(3) Glycerone phosphate <=> D-Fructose 1,6-bisphosphate. D-Fructose 1,6-bisphosphate <=> Glycerone phosphate + D-Glyceraldehyde 3-phosphate (R01068, EC 4.1.2.13). Catalysed by fructose-bisphosphate aldolase, class II: LPB136_13020.
(4) D-Fructose 1,6-bisphosphate => D-Fructose 6-phosphate. D-Fructose 1,6-bisphosphate + H2O <=> D-Fructose 6-phosphate + Orthophosphate (R00762, EC 3.1.3.11). Catalysed by fructose-1,6-bisphosphatase I: LPB136_10165.

Further reactions
  Coenzyme M 7-mercaptoheptanoylthreonine-phosphate heterodisulfide => Coenzyme B + Coenzyme M. Coenzyme M 7-mercaptoheptanoylthreonine-phosphate heterodisulfide + Dihydromethanophenazine <=> Coenzyme B + Coenzyme M + Methanophenazine (R04540, EC 1.8.98.1). Catalysed by heterodisulfide reductase subunit D: LPB136_05965.
  Acetate <=> Acetyl-CoA. ATP + Acetate + CoA <=> AMP + Diphosphate + Acetyl-CoA (R00235, EC 6.2.1.1). Catalysed by acetyl-CoA synthetase: LPB136_08870.
  (2R)-3-Sulfolactate => 3-Sulfopyruvate. (2R)-3-Sulfolactate + NAD+ <=> 3-Sulfopyruvate + NADH + H+ (R07136, EC 1.1.1.37). Catalysed by malate dehydrogenase: LPB136_07150.
  D-Fructose 6-phosphate => D-Fructose 1,6-bisphosphate. ATP + D-Fructose 6-phosphate <=> ADP + D-Fructose 1,6-bisphosphate (R00756, EC 2.7.1.11). Catalysed by 6-phosphofructokinase 1: LPB136_06010.
  L-Serine => 5,10-Methylenetetrahydromethanopterin. L-Serine + 5,6,7,8-Tetrahydromethanopterin <=> 5,10-Methylenetetrahydromethanopterin + Glycine + H2O (R09099, EC 2.1.2.1). Catalysed by glycine hydroxymethyltransferase: glyA.
  2-Phospho-D-glycerate <=> 3-Phospho-D-glycerate (R01518, EC 5.4.2.12). Catalysed by 2,3-bisphosphoglycerate-independent phosphoglycerate mutase: LPB136_09205.

The pathway described above: Methane metabolism - Tenacibaculum todarodis
KEGG pathway ten00680
Class: Metabolism > Energy metabolism

Methane is metabolized principally by methanotrophs and methanogens in the global carbon cycle. Methanotrophs consume methane as the only source of carbon, while methanogens produce methane as a metabolic byproduct. Methylotrophs, which are microorganisms that can obtain energy for growth by oxidizing one-carbon compounds, such as methanol and methane, are situated between methanotrophs and methanogens. Methanogens can obtain energy for growth by converting a limited number of substrates to methane under anaerobic conditions. Three types of methanogenic pathways are known: CO2 to methane, methanol to methane, and acetate to methane. Methanogens use 2-mercaptoethanesulfonate (CoM; coenzyme M) as the terminal methyl carrier in methanogenesis and have four enzymes for CoM biosynthesis. Coenzyme B-Coenzyme M heterodisulfide reductase (Hdr), requiring for the final reaction steps of methanogenic pathway, is divided into two types: cytoplasmic HdrABC in most methanogens and membrane-bound HdrED in Methanosarcina species. In methanotrophs and methyltrophs methane is oxidized to form formaldehyde, which is at the diverging point for further oxidation to CO2 for energy source and assimilation for biosynthesis. There are three pathways that convert formaldehyde to C2 or C3 compounds: serine pathway, ribulose monophosphate pathway, and xylulose monophosphate pathway. The first two pathways are found in prokaryotes and the third is found in yeast. As a special case of methylotrophs, various amines can be used as carbon sources in trimethylamine metabolism.
